MapMan bin: Multi-process regulation > Rop-GTPase regulatory system > ROP GTPase effector activities > GTPase effector (RIC)
Species: Punica granatum
Database: MapMan bin assignment (PLAZA 5.0)
Identifier: 27.4.5.2
Parent bin: Multi-process regulation > Rop-GTPase regulatory system > ROP GTPase effector activities

Genes assigned to this bin (6):
PGR004G1689, PGR031G2141, PGR031G3166, PGR042G1077, PGR044G1192, PGR083G1221
